A KEGG organism pathway
Organism: Halococcus dombrowskii (Prokaryotes > Archaea > Methanobacteriota > Halococcus)
Derived from the reference map by orthology, which does not show that the pathway is active here.

Reactions
* 2,5-Dioxopentanoate => 2-Oxoglutarate. 2,5-Dioxopentanoate + NADP+ + H2O <=> 2-Oxoglutarate + NADPH + H+ (R00264, EC 1.2.1.26). Catalysed by 2,5-dioxopentanoate dehydrogenase: MUK72_12455, MUK72_14820.
* D-Glutamine => D-Glutamate. D-Glutamine + H2O <=> D-Glutamate + Ammonia (R01579, EC 3.5.1.2). Catalysed by phosphoribosylformylglycinamidine synthase subunit PurQ / glutaminase: purQ (MUK72_01445).
* D-Glutamate => N-Acetyl-D-glutamate. D-Glutamate + Acetyl-CoA <=> N-Acetyl-D-glutamate + CoA (R13096, EC 2.3.1.-). Catalysed by D-glutamate N-acetyltransferase: MUK72_10180.
* N-Acetyl-D-glutamate <=> N-Acetyl-L-glutamate (R13097, EC 5.1.1.25). Catalysed by L-Ala-D/L-Glu epimerase / N-acetyl-D-glutamate racemase: MUK72_10175.
* LL-2,6-Diaminoheptanedioate <=> meso-2,6-Diaminoheptanedioate (R02735, EC 5.1.1.7). Catalysed by diaminopimelate epimerase: dapF (MUK72_09725).
* meso-2,6-Diaminoheptanedioate => L-Lysine. meso-2,6-Diaminoheptanedioate <=> L-Lysine + CO2 (R00451, EC 4.1.1.20). Catalysed by diaminopimelate decarboxylase: lysA (MUK72_09730).

The pathway described above: D-Amino acid metabolism - Halococcus dombrowskii
KEGG pathway hdo00470
Class: Metabolism > Metabolism of other amino acids
